# Nitrogen metabolism - Halomonas halophila
KEGG pathway hhao00910
Organism: Halomonas halophila (Prokaryotes > Bacteria > other Gammaproteobacteria > Halomonas)
Projected from a reference pathway through KEGG orthologs, so not all of it need apply to this organism.
Class: Metabolism > Energy metabolism

The biological process of the nitrogen cycle is a complex interplay among different microorganisms catalyzing different reactions, where nitrogen is found in various oxidation states ranging from +5 in nitrate to -3 in ammonia. The core nitrogen cycle involves four reduction pathways and two oxidation pathways. Nitrogen fixation is the process of reducing atmospheric molecular nitrogen to ammonia, a biologically useful reduced form incorporated into amino acids and other vital compounds. The ability of fixing atmospheric nitrogen by the nitrogenase enzyme complex is present in restricted prokaryotes (diazotrophs). The other reduction pathways are assimilatory nitrate reduction and dissimilatory nitrate reduction both for conversion to ammonia, and denitrification. Denitrification is a respiration in which nitrate or nitrite is reduced as a terminal electron acceptor under low oxygen or anoxic conditions, producing gaseous nitrogen compounds (N2, NO and N2O) to the atmosphere. The two oxidation pathways are nitrification and anaerobic ammonium oxidation (anammox). Nitrification is the oxidation of ammonia (NH3) with oxygen into nitrite followed by the oxidation of nitrite into nitrate. The first step is performed by ammonia-oxidizing microorganisms (e.g., Nitrosomonas and Nitrosococcus) and the second step by nitrite-oxidizing microorganisms (e.g., Nitrobacter). Anammox is a biochemical process of oxidizing ammonium (NH4+) into dinitrogen gas (N2) using nitrite as an electron acceptor. It occurs in the anammoxosome, a membrane bound compartment inside the cytoplasm, of anammox bacteria (e.g., Planctomycetes).

Dissimilatory nitrate reduction, nitrate => ammonia (module M00530, complete in this genome):
1) Nitrate => Nitrite. Nitrite + Acceptor + H2O <=> Nitrate + Reduced acceptor (R00798, EC 1.7.99.-). Catalysed by nitrate reductase / nitrite oxidoreductase, alpha subunit: QWG60_00720; nitrate reductase / nitrite oxidoreductase, beta subunit: narH (QWG60_00725); assimilatory nitrate reductase catalytic subunit: QWG60_04950; nitrate reductase gamma subunit: narI (QWG60_00735). Alternatively: Nitrate + Hydroquinone <=> Nitrite + Quinone + H2O (R09497, EC 1.7.5.1). Catalysed by nitrate reductase / nitrite oxidoreductase, alpha subunit: QWG60_00720; nitrate reductase / nitrite oxidoreductase, beta subunit: narH; nitrate reductase gamma subunit: narI.
2) Nitrite => Ammonia. Ammonia + 3 NAD+ + 2 H2O <=> Nitrite + 3 NADH + 3 H+ (R00787, EC 1.7.1.15, 1.7.1.4). Catalysed by nitrite reductase (NADH) large subunit: nirB (QWG60_04930); nitrite reductase (NADH) small subunit: nirD (QWG60_04925); nitrite reductase [NAD(P)H] large subunit: QWG60_04935.

Further reactions:
- Nitrite => Ammonia. Ammonia + 3 NADP+ + 2 H2O <=> Nitrite + 3 NADPH + 3 H+ (R00789, EC 1.7.1.4). Catalysed by nitrite reductase [NAD(P)H] large subunit: QWG60_04935.
- Ammonia => L-Glutamine. ATP + L-Glutamate + Ammonia <=> ADP + Orthophosphate + L-Glutamine (R00253, EC 6.3.1.2). Catalysed by glutamine synthetase: glnA (QWG60_00985), QWG60_11190, QWG60_11245.
- L-Glutamate <=> Ammonia. L-Glutamate + NAD+ + H2O <=> 2-Oxoglutarate + Ammonia + NADH + H+ (R00243, EC 1.4.1.2). Catalysed by glutamate dehydrogenase: QWG60_06295.
- L-Glutamate <=> Ammonia. L-Glutamate + NADP+ + H2O <=> 2-Oxoglutarate + Ammonia + NADPH + H+ (R00248, EC 1.4.1.13). Catalysed by glutamate synthase (NADPH) large chain: gltB (QWG60_14220); glutamate synthase (NADPH) small chain: QWG60_14215.
- L-Glutamine => L-Glutamate. 2 L-Glutamate + NADP+ <=> L-Glutamine + 2-Oxoglutarate + NADPH + H+ (R00114, EC 1.4.1.13). Catalysed by glutamate synthase (NADPH) large chain: gltB; glutamate synthase (NADPH) small chain: QWG60_14215.
- CO2 => HCO3-. HCO3- + H+ <=> CO2 + H2O (R10092, EC 4.2.1.1). Catalysed by carbonic anhydrase: can (QWG60_08395).
- 2-Nitropropane => Nitrite. Ethylnitronate + Oxygen + Reduced FMN <=> Acetaldehyde + Nitrite + FMN + H2O (R00025, EC 1.13.12.16). Catalysed by nitronate monooxygenase: QWG60_02635.

Other genes on the map:
- QWG60_00715: MFS transporter [K02575]
- QWG60_04980: NarK family nitrate/nitrite MFS transporter [K02575]

Modules complete in this genome:
- Dissimilatory nitrate reduction, nitrate => ammonia (M00530)
